Vitamin B6 metabolism in Schizosaccharomyces pombe
Subsystem of ecModel_batch_improved (Yeast-Species-GEMs, ec_Schizosaccharomyces_pombe_GEM), a genome-scale metabolic model of Schizosaccharomyces pombe. It holds 11 reactions and 5 genes.

1. 4-hydroxy-L-threonine synthase (No1) (r_0069No1)
   4-(phosphonooxy)-L-threonine + H2O + 7.9365e-05 prot_Q42598 → 4-hydroxy-L-threonine + phosphate  (cytoplasm)
   Genes: THRC_SCHPO

2. phosphoserine transaminase (No1) (r_0918No1)
   3-phospho-hydroxypyruvate + L-glutamate + 1.225e-05 prot_Q10349 → 2-oxoglutarate + 3-phospho-serine  (cytoplasm)
   Genes: SERC_SCHPO

3. pyridoxamine 5'-phosphate oxidase (No1) (r_0954No1)
   H2O + oxygen + pyridoxamine 5'-phosphate + 0.0026969 prot_Q9UTQ1 → ammonium + hydrogen peroxide + pyridoxal 5'-phosphate  (cytoplasm)
   Genes: PDX3_SCHPO

4. pyridoxine 5'-phosphate oxidase (reversible) (No1) (r_0955_REVNo1)
   hydrogen peroxide + pyridoxal 5'-phosphate + 0.00039683 prot_Q9UTQ1 → oxygen + pyridoxine 5'-phosphate  (cytoplasm)
   Genes: PDX3_SCHPO

5. pyridoxine 5'-phosphate oxidase (No1) (r_0955No1)
   oxygen + pyridoxine 5'-phosphate + 0.00039683 prot_Q9UTQ1 → hydrogen peroxide + pyridoxal 5'-phosphate  (cytoplasm)
   Genes: PDX3_SCHPO

6. pyridoxine oxidase (No1) (r_0956No1)
   oxygen + pyridoxine + 0.00039683 prot_Q9UTQ1 → hydrogen peroxide + pyridoxal  (cytoplasm)
   Genes: PDX3_SCHPO

7. pyridoxal oxidase (No1) (r_0953No1)
   ammonium + 2 H2O + 0.5 oxygen + pyridoxal + 0.00039683 prot_Q9UTQ1 → 2 hydrogen peroxide + pyridoxamine  (cytoplasm)
   Genes: PDX3_SCHPO

8. threonine synthase (No1) (r_1041No1)
   H2O + O-phospho-L-homoserine + 0.00034722 prot_Q42598 → L-threonine + phosphate  (cytoplasm)
   Genes: THRC_SCHPO

9. pyridoxine kinase (arm) (arm_r_2029)
   ATP + pyridoxine → pmet_r_2029  (cytoplasm)
   Genes: YELB_SCHPO or YQ9A_SCHPO

10. pyridoxine kinase (No1) (r_2029No1)
   pmet_r_2029 + 2.2769e-06 prot_O14242 → ADP + H+ + pyridoxine 5'-phosphate  (cytoplasm)
   Genes: YELB_SCHPO

11. pyridoxine kinase (No2) (r_2029No2)
   pmet_r_2029 + 2.2769e-06 prot_O74860 → ADP + H+ + pyridoxine 5'-phosphate  (cytoplasm)
   Genes: YQ9A_SCHPO